Phenylalanine metabolism in unclassified Lachnospiraceae (metagenomic species pangenome msp_1020)
Subsystem of Gut microbiome atlas model msp_1020, a genome-scale metabolic model of unclassified Lachnospiraceae (metagenomic species pangenome msp_1020). It holds 8 reactions.
The model file names no subsystems; reactions are grouped by the subsystem or pathway that their identifiers have in BiGG, VMH, KEGG or MetaCyc, so a group may be only a fragment of its pathway.

- NAD + CoA + Acetaldehyde -> NADH + Acetyl-CoA + H+ in the cytosol. acetaldehyde:NAD+ oxidoreductase (CoA-acetylating) (EC 1.2.1.10), no gene assigned.
- 2-Oxoglutarate + L-Phenylalanine <-> L-Glutamate + Phenylpyruvate in the cytosol. L-Phenylalanine:2-oxoglutarate aminotransferase (EC 2.6.1.1, 2.6.1.1, 2.6.1.9, 2.6.1.5, 2.6.1.57, 2.6.1.58, 2.6.1.9), no gene assigned.
- 2-Oxoglutarate + D-Phenylalanine <-> Phenylpyruvate + D-Glutamate in the cytosol. D-Phenylalanine:2-oxoglutarate aminotransferase (EC 2.6.1.21), no gene assigned.
- Pyruvate + Acetaldehyde <-> 4-Hydroxy-2-oxovalerate in the cytosol. 4-hydroxy-2-oxopentanoate pyruvate-lyase (EC 4.1.3.39), no gene assigned.
- CoA + 3-Oxoadipyl-CoA -> Acetyl-CoA + Succinyl-CoA in the cytosol. Succinyl-CoA:acetyl-CoA C-acyltransferase (EC 2.3.1.16, 2.3.1.174), no gene assigned.
- S-Adenosyl-L-methionine + Caffeoyl-CoA -> S-Adenosyl-homocysteine + H+ + Feruloyl-CoA in the cytosol. S-Adenosyl-L-methionine:caffeoyl-CoA 3-O-methyltransferase (EC 2.1.1.104), no gene assigned.
- NADH + H+ + (E)-Cinnamate -> NAD + Phenylpropanoate in the cytosol. Phenylpropanoate:NAD+ delta2-oxidoreductase (EC 1.3.1.31), no gene assigned.
- NADH + H+ + 3-Oxoadipyl-CoA -> NAD + (3S)-3-Hydroxyadipyl-CoA in the cytosol. (S)-3-hydroxyacyl-CoA:NAD+ oxidoreductase (EC 1.1.1.35), no gene assigned.